Organism: Rattus norvegicus (translated from human by orthology)

Regulation collected from pathway and interaction resources:
Phosphorylation at Thr498 by Camk2d [PhosphoSite]
Phosphorylation at Ser510 by Prkaca [HPRD, KEA, SIGNOR, phosphoELM; PMID 10441130, 10567342]; Prkaca [SIGNOR; PMID 10441130]; Prkx [HPRD, phosphoELM]
Phosphorylation at Ser529 by Prkaca [SIGNOR; PMID 10441130]; Prkaca [SIGNOR; PMID 10441130]
Phosphorylation at Thr549 by Camk2d [SIGNOR; PMID 20194790]; Camk2a [PhosphoSite]
Phosphorylation at Ser625 by Akt1 [PhosphoSite]

Target: Cacnb2
Identifier: Q8VGC3
Protein name: Voltage-dependent L-type calcium channel subunit beta-2